L-alanine degradation II (to D-lactate) in Chordaria linearis
Subsystem of phaeogem Chordaria linearis, a genome-scale metabolic model of Chordaria linearis. It holds 3 reactions and 7 genes.

1. (R)-Lactate:NAD+ oxidoreductase (DLACTDEHYDROGNAD-RXN)
   (R)-lactate + NAD+ ⇌ pyruvate + NADH + H+  (cytosol)
   Genes: (C_linearis_contig5_11510_1) or (C_linearis_contig24_6188_1)

2. L-Alanine:2-oxoglutarate aminotransferase (ALANINE-AMINOTRANSFERASE-RXN)
   2-oxoglutarate + L-alanine ⇌ L-glutamate + pyruvate  (cytosol)
   Genes: (C_linearis_contig64_13714_1) or (C_linearis_contig13_2260_1)

3. L-Glutamate:NAD+ oxidoreductase (deaminating) (GLUTAMATE-DEHYDROGENASE-RXN)
   H2O + L-glutamate + NAD+ ⇌ 2-oxoglutarate + ammonium + NADH + H+  (cytosol)
   Genes: (C_linearis_contig116_1685_1 and C_linearis_contig116_1677_1) or (C_linearis_contig28_7209_1)